RNA processing > RNA chaperone activities > RNA chaperone (CSP)
Triticum dicoccoides, MapMan bin assignment (PLAZA 5.0)

Identifier: 16.7.1
Parent bin: RNA processing > RNA chaperone activities

Genes assigned to this bin (12):
- LOC119353598 (cold shock-like protein CspC)
- TRIDC1AG039170
- TRIDC1AG039200
- TRIDC1BG044550
- TRIDC1BG044560
- TRIDC2AG018070
- TRIDC2BG021800
- TRIDC2BG047420
- TRIDC3BG066960
- TRIDC3BG066970
- TRIDC6AG008520
- TRIDC6BG012830
